MapMan bin: Coenzyme metabolism > iron-sulfur cluster assembly machinery > mitochondrial ISC system > transfer phase > chaperone (HSCB)
Species: Solanum tuberosum
Database: MapMan bin assignment (PLAZA 5.0)
Identifier: 7.11.2.2.6
Parent bin: Coenzyme metabolism > iron-sulfur cluster assembly machinery > mitochondrial ISC system > transfer phase

Genes assigned to this bin (1):
- LOC102596654 (co-chaperone protein HscB)
